Organism: Mus musculus (translated from human by orthology)
Evidence: text mining, prediction, high-throughput screens or automatic expansion of pathway diagrams; not curated as such by hand

Text-mined or predicted regulation:
Transcription factors without a cited paper, each regulates transcription of [this gene product]: Ctcf, Ets1, Runx1 [PAZAR, DoRothEA confidence D]

Target: Zrsr2
Identifier: B1B0E8